Organism: Methylocaldum marinum. Proteins placed by automatic annotation (unreviewed entries).

Sub-pathway: L-alanine and anthranilate from L-kynurenine
Step 1 of 1: kynureninase (EC 3.7.1.3). Genes: kynU (sS8_3500, A0A250KUZ5)
  L-kynurenine + H2O = anthranilate + L-alanine + H(+) [RHEA:16813]
  3-hydroxy-L-kynurenine + H2O = 3-hydroxyanthranilate + L-alanine + H(+) [RHEA:25143]

Pathway: L-kynurenine degradation (amino-acid degradation) in Methylocaldum marinum.
